Glycerophospholipid metabolism in Rhodoblastus acidophilus

Class: Membrane lipid metabolism. Proteins placed by automatic annotation (unreviewed entries).

Member: glycerol-3-phosphate dehydrogenase [NAD(P)(+)] (EC 1.1.1.94); glycerol-3-phosphate dehydrogenase (NAD(+)) (EC 1.1.1.8). Genes: gpsA (SAMN06265338_105183, A0A212RM64)
  sn-glycerol 3-phosphate + NAD(+) = dihydroxyacetone phosphate + NADH + H(+) [RHEA:11092]
  sn-glycerol 3-phosphate + NADP(+) = dihydroxyacetone phosphate + NADPH + H(+) [RHEA:11096]
